Purine biosynthesis in Caldalkalibacillus thermarum TA2.A1

Genome GCF_019856495.1 (Bacilli); 17 of 20 orthologous groups present.

- PurF, Glutamine phosphoribosylpyrophosphate amidotransferase (COG0034; EC 2.4.2.14): HUR95_RS04540 (WP_042684571.1, 467 aa)
  5-phospho-beta-D-ribosylamine + L-glutamate + diphosphate = 5-phospho-alpha-D-ribose 1-diphosphate + L-glutamine + H2O
- PurD, Phosphoribosylamine-glycine ligase (COG0151; EC 6.3.4.13): HUR95_RS04560 (WP_007503642.1, 425 aa)
  5-phospho-beta-D-ribosylamine + glycine + ATP = N(1)-(5-phospho-beta-D-ribosyl)glycinamide + ADP + phosphate + H(+)
- PurN, Folate-dependent phosphoribosylglycinamide formyltransferase (COG0299; EC 2.1.2.2): HUR95_RS04550 (WP_007503645.1, 210 aa)
  N(1)-(5-phospho-beta-D-ribosyl)glycinamide + (6R)-10-formyltetrahydrofolate = N(2)-formyl-N(1)-(5-phospho-beta-D-ribosyl)glycinamide + (6S)-5,6,7,8-tetrahydrofolate + H(+)
- PurU, Formyltetrahydrofolate hydrolase (COG0788; EC 3.5.1.10): HUR95_RS17010 (WP_007506655.1, 299 aa)
  (6R)-10-formyltetrahydrofolate + H2O = (6S)-5,6,7,8-tetrahydrofolate + formate + H(+)
- PurL1, Phosphoribosylformylglycinamidine (FGAM) synthase, synthetase domain (COG0046; EC 6.3.5.3): HUR95_RS04535 (WP_007503651.1, 752 aa)
  N(2)-formyl-N(1)-(5-phospho-beta-D-ribosyl)glycinamide + L-glutamine + ATP + H2O = 2-formamido-N(1)-(5-O-phospho-beta-D-ribosyl)acetamidine + L-glutamate + ADP + phosphate + H(+)
- PurL2, Phosphoribosylformylglycinamidine (FGAM) synthase, glutamine amidotransferase domain (COG0047; EC 6.3.5.3): HUR95_RS04530 (WP_007503653.1, 226 aa)
  N(2)-formyl-N(1)-(5-phospho-beta-D-ribosyl)glycinamide + L-glutamine + ATP + H2O = 2-formamido-N(1)-(5-O-phospho-beta-D-ribosyl)acetamidine + L-glutamate + ADP + phosphate + H(+)
- PurS, Phosphoribosylformylglycinamidine (FGAM) synthase, PurS subunit (COG1828; EC 6.3.5.3): HUR95_RS04525 (WP_007503654.1, 87 aa)
  N(2)-formyl-N(1)-(5-phospho-beta-D-ribosyl)glycinamide + L-glutamine + ATP + H2O = 2-formamido-N(1)-(5-O-phospho-beta-D-ribosyl)acetamidine + L-glutamate + ADP + phosphate + H(+)
- PurM, Phosphoribosylaminoimidazole (AIR) synthetase (COG0150; EC 6.3.3.1): HUR95_RS04545 (WP_007503647.1, 349 aa)
  2-formamido-N(1)-(5-O-phospho-beta-D-ribosyl)acetamidine + ATP = 5-amino-1-(5-phospho-beta-D-ribosyl)imidazole + ADP + phosphate + H(+)
- PurK, Phosphoribosylaminoimidazole carboxylase (NCAIR synthetase) (COG0026; EC 6.3.4.18): HUR95_RS04510 (WP_007503660.1, 392 aa)
  5-amino-1-(5-phospho-beta-D-ribosyl)imidazole + hydrogencarbonate + ATP = 5-carboxyamino-1-(5-phospho-D-ribosyl)imidazole + ADP + phosphate + 2 H(+)
- PurE, Phosphoribosylcarboxyaminoimidazole (NCAIR) mutase (COG0041; EC 5.4.99.18): HUR95_RS04505 (WP_007503662.1, 165 aa)
  5-carboxyamino-1-(5-phospho-D-ribosyl)imidazole + H(+) = 5-amino-1-(5-phospho-D-ribosyl)imidazole-4-carboxylate
- PurC, Phosphoribosylaminoimidazole-succinocarboxamide (SAICAR) synthase (COG0152; EC 6.3.2.6): HUR95_RS04520 (WP_042684567.1, 254 aa)
  5-amino-1-(5-phospho-D-ribosyl)imidazole-4-carboxylate + L-aspartate + ATP = (2S)-2-[5-amino-1-(5-phospho-beta-D-ribosyl)imidazole-4-carboxamido]succinate + ADP + phosphate + 2 H(+)
- PurB, Adenylosuccinate lyase (COG0015; EC 4.3.2.2): HUR95_RS04515 (WP_222823016.1, 431 aa)
  (1) N(6)-(1,2-dicarboxyethyl)-AMP = fumarate + AMP. (2) (2S)-2-[5-amino-1-(5-phospho-beta-D-ribosyl)imidazole-4-carboxamido]succinate = 5-amino-1-(5-phospho-beta-D-ribosyl)imidazole-4-carboxamide + fumarate
- PurH, Phosphoribosylaminoimidazolecarboxamide formyltransferase (AICAR transformylase) (COG0138; EC 2.1.2.3): HUR95_RS04555 (WP_007503643.1, 515 aa)
  (6R)-10-formyltetrahydrofolate + 5-amino-1-(5-phospho-beta-D-ribosyl)imidazole-4-carboxamide = 5-formamido-1-(5-phospho-D-ribosyl)imidazole-4-carboxamide + (6S)-5,6,7,8-tetrahydrofolate
- PurA, Adenylosuccinate synthase (COG0104; EC 6.3.4.4): HUR95_RS02265 (WP_007505360.1, 428 aa)
  IMP + L-aspartate + GTP = N(6)-(1,2-dicarboxyethyl)-AMP + GDP + phosphate + 2 H(+)
- GuaB, IMP dehydrogenase/GMP reductase (COG0516; EC 1.1.1.205): HUR95_RS02565 (WP_222822908.1, 486 aa)
  IMP + NAD(+) + H2O = XMP + NADH + H(+)
- GuaA1, GMP synthase, glutamine amidotransferase domain (COG0518; EC 6.3.5.2): HUR95_RS04345 (WP_222823010.1, 512 aa)
  XMP + L-glutamine + ATP + H2O = GMP + L-glutamate + AMP + diphosphate + 2 H(+)
- GuaA2, GMP synthase, PP-ATPase domain/subunit (COG0519; EC 6.3.5.2): HUR95_RS04345 (WP_222823010.1, 512 aa)
  XMP + L-glutamine + ATP + H2O = GMP + L-glutamate + AMP + diphosphate + 2 H(+)
Not found in this genome: PurT (COG0027), PurP (COG1759), PurO (COG3363)
